Methylamine degradation in Pilimelia anulata

Class: One-carbon metabolism. Proteins placed by automatic annotation (unreviewed entries).

Other members. Genes: GCM10010123_40240 (A0A8J3B9W7)
